Two-component system - Shewanella cyperi
KEGG pathway scyp02020
Organism: Shewanella cyperi (Prokaryotes > Bacteria > other Gammaproteobacteria > Shewanella)
Derived from the reference map by orthology, which does not show that the pathway is active here.
Only part of this genome's gene assignments is listed here.
Class: Environmental Information Processing > Signal transduction

Two-component signal transduction systems enable bacteria to sense, respond, and adapt to changes in their environment or in their intracellular state. Each two-component system consists of a sensor protein-histidine kinase (HK) and a response regulator (RR). In the prototypical two-component pathway, the sensor HK phosphorylates its own conserved His residue in response to a signal(s) in the environment. Subsequently, the phosphoryl group of HK is transferred onto a specific Asp residue on the RR. The activated RR can then effect changes in cellular physiology, often by regulating gene expression. Two-component pathways thus often enable cells to sense and respond to stimuli by inducing changes in transcription.

Interactions and regulation (reference wiring, genes placed by orthology)
Key: -> activation, -| inhibition, => induced expression, =| repressed expression, --- binding, -+- dissociation, ..> indirect effect, -/- lost interaction, ... state change.
Orthophosphate is linked to phoR (relation type not given)
phoR -> phoB (phosphorylation)
phoB => JYB88_02395 [ALP]/JYB88_02785 [ALP]
Nitrate/Nitrite is linked to narQ (relation type not given)
ompR => JYB88_06380 [ompF]
csrA => barA
barA -> uvrY (phosphorylation)
glnD -> glnB
glnB -> glnL
glnL -> glnG (phosphorylation)
glnG => glnA/JYB88_03405 [glnA]
Nitrogen is linked to glnL (relation type not given)
the complex of JYB88_17645 [cheA] + JYB88_07800 [mcp]/JYB88_09430 [mcp]/JYB88_15810 [mcp] + JYB88_17650 [cheW] -> JYB88_17665 [cheB] (phosphorylation)
JYB88_17665 [cheB] -| JYB88_07800 [mcp]/JYB88_09430 [mcp]/JYB88_15810 [mcp] (demethylation)
JYB88_17660 [cheR] -> JYB88_07800 [mcp]/JYB88_09430 [mcp]/JYB88_15810 [mcp] (methylation)

Genes
ccoN (JYB88_08710): cytochrome c oxidase cbb3-type subunit I [K00404; EC 7.1.1.9]
ccoO (JYB88_08705): cytochrome c oxidase cbb3-type subunit II [K00405]
petA (JYB88_14875): ubiquinol-cytochrome c reductase iron-sulfur subunit [K00411; EC 7.1.1.8]
cydX (JYB88_12140): cytochrome bd-I ubiquinol oxidase subunit X [K00424; EC 7.1.1.7]
cydB (JYB88_12145): cytochrome bd ubiquinol oxidase subunit II [K00426; EC 7.1.1.7]
JYB88_17660: protein-glutamate O-methyltransferase CheR [K00575; EC 2.1.1.80]
JYB88_05705: acetyl-CoA C-acyltransferase [K00626; EC 2.3.1.9]
glnD (JYB88_05355): [protein-PII] uridylyltransferase [K00990; EC 2.7.7.59]
JYB88_02395: alkaline phosphatase [K01077; EC 3.1.3.1]
JYB88_02785: alkaline phosphatase [K01077; EC 3.1.3.1]
JYB88_14715: alkaline phosphatase D family protein [K01113; EC 3.1.3.1]
glsB (JYB88_04725): glutaminase [K01425; EC 3.5.1.2]
JYB88_03405: glutamine synthetase [K01915; EC 6.3.1.2]
glnA (JYB88_17245): glutamate--ammonia ligase [K01915; EC 6.3.1.2]
JYB88_11710: SLBB domain-containing protein [K01991]
JYB88_12500: phosphate ABC transporter substrate-binding protein PstS family protein [K02040]
cpaB (JYB88_15870): pilus assembly protein CpaB [K02279]
dnaA (JYB88_00005): chromosomal replication initiator protein [K02313]
flgM (JYB88_12000): negative regulator of flagellin synthesis FlgM [K02398]
JYB88_11925: flagellin FliC [K02406]
pomA (JYB88_04975): flagellar motor protein PomA [K02556]
JYB88_07800: methyl-accepting chemotaxis protein [K03406]
JYB88_09430: methyl-accepting chemotaxis protein [K03406]
JYB88_15810: methyl-accepting chemotaxis protein [K03406]
JYB88_17645: chemotaxis protein CheA [K03407; EC 2.7.13.3]
JYB88_17650: purine-binding chemotaxis protein CheW [K03408]
JYB88_17665: chemotaxis response regulator protein-glutamate methylesterase [K03412; EC 3.1.1.61, 3.5.1.44]
csrA (JYB88_12650): carbon storage regulator [K03563]
cybH (JYB88_09290): Ni/Fe-hydrogenase 1 B-type cytochrome subunit [K03620]
glnB (JYB88_04255): nitrogen regulatory protein P-II 1 [K04751]
msrP (JYB88_08115): methionine sulfoxide reductase catalytic subunit [K07147; EC 1.8.-.-]
phoR (JYB88_12505): two-component system, OmpR family, phosphate regulon sensor histidine kinase PhoR [K07636; EC 2.7.13.3]
phoB (JYB88_12510): two-component system, OmpR family, phosphate regulon response regulator PhoB [K07657]
ompR (JYB88_17715): two-component system, OmpR family, phosphate regulon response regulator OmpR [K07659]
narQ (JYB88_14690): two-component system, NarL family, nitrate/nitrite sensor histidine kinase NarQ [K07674; EC 2.7.13.3]
barA (JYB88_12750): two-component system, NarL family, sensor histidine kinase BarA [K07678; EC 2.7.13.3]
uvrY (JYB88_09780): two-component system, NarL family, invasion response regulator UvrY [K07689]
glnL (JYB88_17290): two-component system, NtrC family, nitrogen regulation sensor histidine kinase GlnL [K07708; EC 2.7.13.3]
glnG (JYB88_17295): two-component system, NtrC family, nitrogen regulation response regulator GlnG [K07712]
arcA (JYB88_02510): two-component system, OmpR family, aerobic respiration control protein ArcA [K07773]
JYB88_17545: efflux RND transporter permease subunit [K07787]
JYB88_17540: efflux RND transporter periplasmic adaptor subunit [K07798]
JYB88_06380: porin [K09476]
JYB88_18040: ABC transporter permease [K09696]
JYB88_18035: ATP-binding cassette domain-containing protein [K09697; EC 7.2.2.4]
crp (JYB88_14800): CRP/FNR family transcriptional regulator, cyclic AMP receptor protein [K10914]
JYB88_11890: PAS domain-containing protein [K10942; EC 2.7.13.3]
JYB88_11470: TRAP transporter substrate-binding protein [K11688]
JYB88_11475: TRAP transporter small permease [K11689]
JYB88_11480: TRAP transporter large permease subunit [K11690]
tolC (JYB88_15040): outer membrane channel protein TolC [K12340]
msrQ (JYB88_08120): methionine sulfoxide reductase heme-binding subunit [K17247]
yehT (JYB88_06530): two-component system, LytTR family, low-concentration pyruvate response regulator [K27883]
